A KEGG organism pathway
Organism: Athalia rosae (coleseed sawfly) (Eukaryotes > Animals > Insects > Hymenoptera)
The steps and any description are KEGG's general ones. This genome's genes are matched to them by orthology.

Reaction sequence 1
(1) L-Glutamate => gamma-L-Glutamyl-L-cysteine. ATP + L-Glutamate + L-Cysteine <=> ADP + Orthophosphate + gamma-L-Glutamyl-L-cysteine (R00894, EC 6.3.2.2). Catalysed by glutamate---cysteine ligase catalytic subunit: Gclc (105691184); glutamate---cysteine ligase regulatory subunit: Gclm (105686635).
(2) gamma-L-Glutamyl-L-cysteine => Glutathione. ATP + gamma-L-Glutamyl-L-cysteine + Glycine <=> ADP + Orthophosphate + Glutathione (R00497, EC 6.3.2.3). Catalysed by glutathione synthase: 125499664, 105692032.

Further reactions
- 5-Oxoproline => L-Glutamate. ATP + 5-Oxoproline + 2 H2O <=> ADP + Orthophosphate + L-Glutamate (R00251, EC 3.5.2.9). Catalysed by 5-oxoprolinase (ATP-hydrolysing): 105691432.
- Glutathione => Cys-Gly + L-Glutamate. Glutathione + H2O <=> Cys-Gly + L-Glutamate (R00494, EC 3.4.19.13). Catalysed by gamma-glutamyltranspeptidase / glutathione hydrolase / leukotriene-C4 hydrolase: 105683107, 105687710.
- Cys-Gly => Glycine + L-Cysteine. Cys-Gly + H2O <=> L-Cysteine + Glycine (R00899, EC 3.4.11.1, 3.4.11.2). Catalysed by leucyl aminopeptidase: Dip-B (105685813); aminopeptidase N: 105683884, 105683479, 105693729, 105687876, 105689608, 105693430, 105690060, 105693252; cytosol aminopeptidase: 105687158.
- Glutathione disulfide <=> Glutathione. Pyrimidodiazepine + Glutathione disulfide + H2O <=> 6-Pyruvoyltetrahydropterin + 2 Glutathione (R03984, EC 1.5.4.1). Catalysed by pyrimidodiazepine synthase: 105691053, 105692545.
- Glutathione + L-Amino acid => (5-L-Glutamyl)-L-amino acid + Cys-Gly. Glutathione + L-Amino acid <=> Cys-Gly + (5-L-Glutamyl)-L-amino acid (R01262, EC 2.3.2.2). Catalysed by gamma-glutamyltranspeptidase / glutathione hydrolase / leukotriene-C4 hydrolase: 105683107, 105687710.
- Glutathione => Glutathione disulfide. Insulin + 2 Glutathione <=> Reduced insulin + Glutathione disulfide (R02824, EC 1.8.4.2). Catalysed by protein-disulfide reductase (glutathione): 105691644.
- Glutathione => Glutathione disulfide. Lipid hydroperoxide + 2 Glutathione <=> Lipid + Glutathione disulfide + 2 H2O (R03167, EC 1.11.1.12). Catalysed by phospholipid-hydroperoxide glutathione peroxidase: 105685353.
- RX + Glutathione => R-S-Glutathione. RX + Glutathione <=> Halide + R-S-Glutathione (R03522, EC 2.5.1.18). Catalysed by glutathione S-transferase: 105683221, 105688724, 105692898, 125499684, 105690386, 105690737; prostaglandin-H2 D-isomerase / glutathione transferase: 105693651, GstS4 (105690870), 105693047, 105693058.
- R-S-Glutathione => R-S-Cysteinylglycine + L-Glutamate. R-S-Glutathione + H2O <=> R-S-Cysteinylglycine + L-Glutamate (R03916, EC 2.3.2.2). Catalysed by gamma-glutamyltranspeptidase / glutathione hydrolase / leukotriene-C4 hydrolase: 105683107, 105687710.
- R-S-Cysteinylglycine => S-Substituted L-cysteine + Glycine. R-S-Cysteinylglycine + H2O <=> S-Substituted L-cysteine + Glycine (R04951, EC 3.4.11.1, 3.4.11.2). Catalysed by leucyl aminopeptidase: Dip-B; aminopeptidase N: 105683884, 105683479, 105693729, 105687876, 105689608, 105693430, 105690060, 105693252; cytosol aminopeptidase: 105687158.
- Glutathione => Glutathione disulfide. Protein dithiol + Glutathione disulfide <=> Protein disulfide + 2 Glutathione (R03915, EC 1.8.4.2). Catalysed by protein-disulfide reductase (glutathione): 105691644.
- Glutathione <=> Cys-Gly + 5-Oxoproline (R11861, EC 4.3.2.7). Catalysed by glutathione-specific gamma-glutamylcyclotransferase: 105685990, 105690637.
- Glutathione => Glutathione disulfide. 2 Glutathione + ROOH <=> Glutathione disulfide + H2O + ROH (R12578, EC 1.11.1.27). Catalysed by peroxiredoxin 6: Prx6a (105685450).
- Spermidine => Spermine. S-Adenosylmethioninamine + Spermidine <=> 5'-Methylthioadenosine + Spermine (R02869, EC 2.5.1.22). Catalysed by spermine synthase: Sms (105688439).
- Tryparedoxin => Tryparedoxin disulfide. 2'-Deoxyribonucleoside diphosphate + Tryparedoxin disulfide + H2O <=> Ribonucleoside diphosphate + Tryparedoxin (R08363, EC 1.17.4.1). Catalysed by ribonucleoside-diphosphate reductase subunit M1: RnrL (105685137); ribonucleoside-diphosphate reductase subunit M2: RnrS (105684904).
- Trypanothione => Trypanothione disulfide. 2'-Deoxyribonucleoside diphosphate + Trypanothione disulfide + H2O <=> Ribonucleoside diphosphate + Trypanothione (R08364, EC 1.17.4.1). Catalysed by ribonucleoside-diphosphate reductase subunit M1: RnrL; ribonucleoside-diphosphate reductase subunit M2: RnrS.
- NADP+ => NADPH. Isocitrate + NADP+ <=> 2-Oxoglutarate + CO2 + NADPH + H+ (R00267, EC 1.1.1.42). Catalysed by isocitrate dehydrogenase: Idh (105691865).
- NADP+ => NADPH. 6-Phospho-D-gluconate + NADP+ <=> D-Ribulose 5-phosphate + CO2 + NADPH + H+ (R01528, EC 1.1.1.44). Catalysed by 6-phosphogluconate dehydrogenase: Pgd (105691606).
- NADP+ => NADPH. beta-D-Glucose 6-phosphate + NADP+ <=> D-Glucono-1,5-lactone 6-phosphate + NADPH + H+ (R02736, EC 1.1.1.363, 1.1.1.49). Catalysed by glucose-6-phosphate 1-dehydrogenase: Zw (105683967).
- L-Ornithine => Putrescine. L-Ornithine <=> Putrescine + CO2 (R00670, EC 4.1.1.17). Catalysed by ornithine decarboxylase: 105684947, 105692013, 105692040, 105692105.
- Putrescine => Spermidine. S-Adenosylmethioninamine + Putrescine <=> 5'-Methylthioadenosine + Spermidine (R01920, EC 2.5.1.16). Catalysed by spermidine synthase: SpdS (105683608).
- Cadaverine => Aminopropylcadaverine. S-Adenosylmethioninamine + Cadaverine <=> 5'-Methylthioadenosine + Aminopropylcadaverine (R08359, EC 2.5.1.16). Catalysed by spermidine synthase: SpdS.

Name of this pathway: Glutathione metabolism - Athalia rosae (coleseed sawfly)
KEGG pathway aroa00480
Class: Metabolism > Metabolism of other amino acids

Modules complete in this genome
- Glutathione biosynthesis, glutamate => glutathione (M00118)
